Protein lipoylation via endogenous pathway in Legionella maceachernii

Class: Protein modification. Proteins placed by automatic annotation (unreviewed entries).

Sub-pathway: protein N(6)-(lipoyl)lysine from octanoyl-[acyl-carrier-protein]
Step 1 of 2: lipoyl(octanoyl) transferase (EC 2.3.1.181). Genes: lipB (Lmac_1530, A0A0W0W1R2)
  octanoyl-[ACP] + L-lysyl-[protein] = N(6)-octanoyl-L-lysyl-[protein] + holo-[ACP] + H(+) [RHEA:17665]
Step 2 of 2: lipoyl synthase (EC 2.8.1.8). Genes: lipA (Lmac_0682, A0A0W0WCX4)
  [[Fe-S] cluster scaffold protein carrying a second [4Fe-4S](2+) cluster] + N(6)-octanoyl-L-lysyl-[protein] + 2 oxidized [2Fe-2S]-[ferredoxin] + 2 S-adenosyl-L-methionine + 4 H(+) = [[Fe-S] cluster scaffold protein] + N(6)-[(R)-dihydrolipoyl]-L-lysyl-[protein] + 4 Fe(3+) + 2 hydrogen sulfide + 2 5'-deoxyadenosine + 2 L-methionine + 2 reduced [2Fe-2S]-[ferredoxin] [RHEA:16585]
